Pathway: Pyrimidine metabolism - Mycoplasma haemocanis
KEGG pathway mhe00240
Organism: Mycoplasma haemocanis (Prokaryotes > Bacteria > Mycoplasmatota > Mycoplasma)
Genes are placed on KEGG's reference pathway by orthology. The organism may not use every step.
Class: Metabolism > Nucleotide metabolism

## Pyrimidine ribonucleotide biosynthesis, UMP => UDP/UTP,CDP/CTP (module M00052, partly present)
1. UMP <=> UDP. ATP + UMP <=> ADP + UDP (R00158, EC 2.7.4.22). Catalysed by uridylate kinase: pyrH (MHC_00650).
2. UDP <=> UTP. Reaction R00156. No gene is listed for this step.
3. UTP => CTP. ATP + UTP + Ammonia <=> ADP + Orthophosphate + CTP (R00571, EC 6.3.4.2). Catalysed by CTP synthase: pyrG (MHC_05220). Alternatively: ATP + UTP + L-Glutamine + H2O <=> ADP + Orthophosphate + CTP + L-Glutamate (R00573, EC 6.3.4.2). Catalysed by CTP synthase: pyrG.
4. CTP <=> CDP. Reaction R00570. No gene is listed for this step.

## Further reactions
  UDP => dUDP. dUDP + Thioredoxin disulfide + H2O <=> Thioredoxin + UDP (R02018, EC 1.17.4.1). Catalysed by ribonucleoside-diphosphate reductase alpha chain: nrdA (MHC_00395); ribonucleoside-diphosphate reductase beta chain: nrdF (MHC_00385).
  dTMP => dTDP. ATP + dTMP <=> ADP + dTDP (R02094, EC 2.7.4.9). Catalysed by dTMP kinase: tmk (MHC_00135).
  Uracil => UMP. UMP + Diphosphate <=> Uracil + 5-Phospho-alpha-D-ribose 1-diphosphate (R00966, EC 2.4.2.9). Catalysed by uracil phosphoribosyltransferase: upp (MHC_05785).
  dUMP => dUDP. ATP + dUMP <=> ADP + dUDP (R02098, EC 2.7.4.9). Catalysed by dTMP kinase: tmk.
  Deoxyuridine => dUMP. ATP + Deoxyuridine <=> ADP + dUMP (R02099, EC 2.7.1.21). Catalysed by thymidine kinase: tdk (MHC_05755).
  Thymidine => dTMP. ATP + Thymidine <=> ADP + dTMP (R01567, EC 2.7.1.21). Catalysed by thymidine kinase: tdk.
  CMP <=> CDP. ATP + CMP <=> ADP + CDP (R00512, EC 2.7.4.25). Catalysed by CMP/dCMP kinase: cmk (MHC_00275).
  CDP => dCDP. dCDP + Thioredoxin disulfide + H2O <=> Thioredoxin + CDP (R02024, EC 1.17.4.1). Catalysed by ribonucleoside-diphosphate reductase alpha chain: nrdA; ribonucleoside-diphosphate reductase beta chain: nrdF.
  Deoxycytidine => dCMP. ATP + Deoxycytidine <=> ADP + dCMP (R01666, EC 2.7.1.74). Catalysed by deoxyadenosine/deoxycytidine kinase: MHC_02825.
  dCMP <=> dCDP. ATP + dCMP <=> ADP + dCDP (R01665, EC 2.7.4.25). Catalysed by CMP/dCMP kinase: cmk.
  2',3'-Cyclic UMP => 3'-UMP. 2',3'-Cyclic UMP + H2O <=> 3'-UMP (R03538, EC 3.1.4.16). Catalysed by 2',3'-cyclic-nucleotide 2'-phosphodiesterase: MHC_00330.
  2',3'-Cyclic CMP => 3'-CMP. 2',3'-Cyclic CMP + H2O <=> 3'-CMP (R03929, EC 3.1.4.16). Catalysed by 2',3'-cyclic-nucleotide 2'-phosphodiesterase: MHC_00330.

## Compounds on the reference map, across all species
UDP; DNA; RNA; CMP; CTP; L-Glutamine; UTP; Urea; beta-Alanine; UMP; Uracil; CDP; 5-Phospho-alpha-D-ribose 1-diphosphate; Carbamoyl phosphate; Thymine; Thymidine; 3-Oxopropanoate; dCMP; Orotate; Uridine; (S)-Dihydroorotate; dTDP; dTMP; dUMP; Cytosine; Malonate; 5,6-Dihydrouracil; N-Carbamoyl-L-aspartate; dCTP; dTTP; dUTP; Cytidine; Deoxyuridine; 2-Deoxy-D-ribose 1-phosphate; dCDP; Barbiturate; Deoxycytidine; 3',5'-Cyclic CMP; 3-Hydroxypropanoate; Orotidine 5'-phosphate; Pseudouridine 5'-phosphate; (R)-3-Amino-2-methylpropanoate; dUDP; 3'-UMP; Carbamate; Pseudouridine; Methylmalonate; 2',3'-Cyclic CMP; 2',3'-Cyclic UMP; 5-Methylcytosine; 3-Ureidopropionate; 5-Hydroxymethyldeoxycytidylate; 5-Methylbarbiturate; 3'-CMP; P1,P4-Bis(5'-uridyl) tetraphosphate; 2'-Deoxy-5-hydroxymethylcytidine-5'-diphosphate; 2'-Deoxy-5-hydroxymethylcytidine-5'-triphosphate; 3-Oxo-3-ureidopropanoate; (Z)-3-Ureidoacrylate peracid; (Z)-3-Peroxyaminoacrylate; Aminoacrylate; Ureidoacrylate; 3-Oxo-3-ureidoisobutyrate; (R)-5,6-Dihydrothymine; (R)-3-Ureidoisobutyrate; 3',5'-Cyclic UMP

## Related pathways
  Pentose phosphate pathway; Alanine, aspartate and glutamate metabolism
